L-histidine degradation into L-glutamate in Clostridium argentinense CDC 2741

Class: Amino-acid degradation. Proteins placed by automatic annotation (unreviewed entries).

Sub-pathway: N-formimidoyl-L-glutamate from L-histidine
Step 1 of 3: histidine ammonia-lyase (EC 4.3.1.3). Genes: hutH (U732_2898, A0A0C1R1V3)
  L-histidine = trans-urocanate + NH4(+) [RHEA:21232]
Step 2 of 3: urocanate hydratase (EC 4.2.1.49). Genes: hutU (U732_2841, A0A0C1QX40)
  4-imidazolone-5-propanoate = trans-urocanate + H2O [RHEA:13101]
Step 3 of 3: imidazolonepropionase (EC 3.5.2.7). Genes: hutI (U732_2900, A0A0C1UJZ6)
  4-imidazolone-5-propanoate + H2O = N-formimidoyl-L-glutamate [RHEA:23660]

Sub-pathway: L-glutamate from N-formimidoyl-L-glutamate (hydrolase route)
Step 1 of 1: formimidoylglutamase (EC 3.5.3.8). Genes: hutG (U732_4165, A0A0C1RDG5)
  N-formimidoyl-L-glutamate + H2O = formamide + L-glutamate [RHEA:22492]

Not placed at a step:
Other members. Genes: ftcD (U732_2899, A0A0C1U6W2)
